MapMan bin: Lipid metabolism > sphingolipid metabolism > sphingolipid phosphorylation > long-chain base phosphate metabolism
Species: Beta vulgaris subsp. vulgaris
Database: MapMan bin assignment (MapMan store resource 534)
Identifier: 5.4.5.3
Parent bin: Lipid metabolism > sphingolipid metabolism > sphingolipid phosphorylation
Child terms with annotated genes: Lipid metabolism > sphingolipid metabolism > sphingolipid phosphorylation > long-chain base phosphate metabolism > sphingoid long-chain base kinase (LCBK1) (1); Lipid metabolism > sphingolipid metabolism > sphingolipid phosphorylation > long-chain base phosphate metabolism > sphingoid long-chain base kinase (LCBK2) (1); Lipid metabolism > sphingolipid metabolism > sphingolipid phosphorylation > long-chain base phosphate metabolism > sphingoid long-chain base phosphate phosphatase (SPP1) (1); Lipid metabolism > sphingolipid metabolism > sphingolipid phosphorylation > long-chain base phosphate metabolism > sphingosine-1-phosphate lyase (DPL1) (1)

Lipid metabolism > sphingolipid metabolism > sphingolipid phosphorylation > long-chain base phosphate metabolism > sphingoid long-chain base kinase (LCBK1) (1):
- bv3_050420_ujur

Lipid metabolism > sphingolipid metabolism > sphingolipid phosphorylation > long-chain base phosphate metabolism > sphingoid long-chain base kinase (LCBK2) (1):
bv1_004120_ydqo

Lipid metabolism > sphingolipid metabolism > sphingolipid phosphorylation > long-chain base phosphate metabolism > sphingoid long-chain base phosphate phosphatase (SPP1) (1):
bv3_068630_cnax

Lipid metabolism > sphingolipid metabolism > sphingolipid phosphorylation > long-chain base phosphate metabolism > sphingosine-1-phosphate lyase (DPL1) (1):
bv6_150440_jseh
